Carbohydrate metabolism > oxidative pentose phosphate pathway
Dioscorea dumetorum, MapMan bin assignment (PLAZA 5.0)

Identifier: 3.9
Parent bin: Carbohydrate metabolism
Child terms with annotated genes: Carbohydrate metabolism > oxidative pentose phosphate pathway > oxidative phase (27); Carbohydrate metabolism > oxidative pentose phosphate pathway > non-oxidative phase (12)

Carbohydrate metabolism > oxidative pentose phosphate pathway > oxidative phase (27):
- DDU256G0055
- DDU049G0519
- DDU413G0008
- DDU526G0055
- DDU612G0047
- DDU801G0445
- DDU256G0439
- DDU791G0030
- DDU565G0377
- DDU411G0024
- DDU278G0016
- DDU637G0062
- DDU640G0008
- DDU407G0139
- DDU898G0011
- DDU640G0021
- DDU637G0002
- DDU638G0007
- DDU638G0004
- DDU219G0015
- DDU886G0002
- DDU411G0007
- DDU506G0065
- DDU413G0010
- DDU556G1095
- DDU739G0304
- DDU886G0020

Carbohydrate metabolism > oxidative pentose phosphate pathway > non-oxidative phase (12):
- DDU002G0635
- DDU066G0022
- DDU281G0021
- DDU358G0032
- DDU512G0381
- DDU606G0035
- DDU607G0005
- DDU613G0036
- DDU637G0057
- DDU693G0191
- DDU739G0253
- DDU819G0016
